Acinetobacter baumannii DT-Ab007
================================

Carbohydrate-active enzymes of this genome, by CAZy family (locus or protein name [GenBank protein]).
Taxonomy ID: 470
Lineage: cellular organisms; Bacteria; Pseudomonadati; Pseudomonadota; Gammaproteobacteria; Moraxellales; Moraxellaceae; Acinetobacter; Acinetobacter calcoaceticus/baumannii complex
Glycoside Hydrolases (GH) in 20 proteins; GlycosylTransferases (GT) in 23 proteins; Carbohydrate Esterases (CE) in 3 proteins; Carbohydrate-Binding Modules (CBM) in 5 proteins

GH3
  HFD82_16380 (NagZ) [QIX43511.1]
GH23
  HFD82_19355 [QIX44280.1]
  HFD82_04080 [QIX44016.1]
  HFD82_19460 [QIX44306.1]
  HFD82_02385 [QIX41006.1]
  HFD82_17940 [QIX43792.1]
  HFD82_06000 [QIX41642.1]
  HFD82_04095 [QIX41296.1]
GH23+CBM50+CBM50+CBM50+CBM50+CBM50+CBM50+CBM50+CBM50
  HFD82_07015 [QIX41828.1]
GH25
  HFD82_17895 [QIX43783.1]
GH103
  HFD82_18855 [QIX43947.1]
  HFD82_06265 (MltB) [QIX41690.1]
GH108
  HFD82_07495 [QIX41913.1]
  HFD82_06055 [QIX41653.1]
  HFD82_04240 [QIX41320.1]
  HFD82_06890 [QIX41805.1]
  HFD82_07565 (fragment) [QIX41926.1]
GHnc
  HFD82_04820 (MltG) [QIX41429.1]
  HFD82_06260 [QIX41689.1]
GT2
  HFD82_13770 (PgaC) [QIX43051.1]
  HFD82_12630 (PgaC) [QIX42848.1]
  HFD82_06710 [QIX41771.1]
  HFD82_05030 [QIX41465.1]
  HFD82_04510 [QIX41371.1]
  HFD82_02775 [QIX41073.1]
  HFD82_16280 [QIX43493.1]
GT4
  HFD82_16370 [QIX44175.1]
  HFD82_18565 [QIX43900.1]
  HFD82_18540 [QIX43896.1]
  HFD82_18560 [QIX44200.1]
  HFD82_02780 [QIX41074.1]
  HFD82_16695 [QIX43570.1]
GT19
  HFD82_09790 (LpxB) [QIX42327.1]
GT20
  HFD82_14990 (fragment) [QIX44151.1]
GT25
  HFD82_02790 [QIX41076.1]
GT28
  HFD82_00785 (MurG) [QIX40720.1]
GT30
  HFD82_00905 [QIX40744.1]
GT51
  HFD82_13525 (MtgA) [QIX43006.1]
  HFD82_06440 (MrcB) [QIX41722.1]
  HFD82_01515 (PonA) [QIX40851.1]
GT119
  HFD82_06270 (RodA) [QIX41691.1]
  HFD82_17625 (FtsW) [QIX43730.1]
CE4
  HFD82_00665 (PuuE) [QIX40700.1]
CE4+GH153
  HFD82_13775 (PgaB) [QIX43052.1]
CE11
  HFD82_00815 [QIX40726.1]
CBM50
  HFD82_14905 (LysM) [QIX43255.1]
  HFD82_05315 [QIX41521.1]
  HFD82_00595 [QIX40687.1]
  HFD82_18010 [QIX43801.1]